Pathway: Cornified envelope formation - Miscanthus floridulus
KEGG pathway mflo04382
Organism: Miscanthus floridulus (Eukaryotes > Plants > Monocots > Grass family)
Genes are placed on KEGG's reference pathway by orthology. The organism may not use every step.
Class: Organismal Systems > Development and regeneration

## Genes
  136451058: long chain base biosynthesis protein 2d-like [K00654; EC 2.3.1.50]
  136459779: long chain base biosynthesis protein 2d-like [K00654; EC 2.3.1.50]
  136459848: long chain base biosynthesis protein 2d [K00654; EC 2.3.1.50]
  136482171: long chain base biosynthesis protein 2a-like [K00654; EC 2.3.1.50]
  136482173: long chain base biosynthesis protein 2a-like [K00654; EC 2.3.1.50]
  136482313: long chain base biosynthesis protein 2a-like [K00654; EC 2.3.1.50]
  136482314: long chain base biosynthesis protein 2a-like [K00654; EC 2.3.1.50]
  136485102: long chain base biosynthesis protein 2a [K00654; EC 2.3.1.50]
  136488603: long chain base biosynthesis protein 2a-like [K00654; EC 2.3.1.50]
  136490191: long chain base biosynthesis protein 2a [K00654; EC 2.3.1.50]
  136502366: long chain base biosynthesis protein 1a [K00654; EC 2.3.1.50]
  136502810: long chain base biosynthesis protein 1a-like [K00654; EC 2.3.1.50]
  136540296: long chain base biosynthesis protein 1a-like [K00654; EC 2.3.1.50]
  136519995: serine\/threonine-protein phosphatase 2A 65 kDa regulatory subunit A beta isoform-like isoform X1 [K03456]
  136520635: serine\/threonine-protein phosphatase 2A 65 kDa regulatory subunit A beta isoform-like isoform X1 [K03456]
  136527431: LOW QUALITY PROTEIN: serine\/threonine-protein phosphatase 2A 65 kDa regulatory subunit A beta isoform-like [K03456]
  136528030: serine\/threonine-protein phosphatase 2A 65 kDa regulatory subunit A beta isoform-like [K03456]
  136450088: serine\/threonine protein phosphatase 2A 55 kDa regulatory subunit B beta isoform-like isoform X1 [K04354]
  136450132: serine\/threonine protein phosphatase 2A 55 kDa regulatory subunit B beta isoform-like isoform X1 [K04354]
  136466918: LOW QUALITY PROTEIN: serine\/threonine protein phosphatase 2A 55 kDa regulatory subunit B beta isoform-like [K04354]
  136466919: serine\/threonine protein phosphatase 2A 55 kDa regulatory subunit B beta isoform-like [K04354]
  136467299: serine\/threonine protein phosphatase 2A 55 kDa regulatory subunit B beta isoform-like [K04354]
  136476041: serine\/threonine protein phosphatase 2A 55 kDa regulatory subunit B beta isoform-like [K04354]
  136476103: serine\/threonine protein phosphatase 2A 55 kDa regulatory subunit B beta isoform-like [K04354]
  136519899: serine\/threonine protein phosphatase 2A 55 kDa regulatory subunit B alpha isoform isoform X1 [K04354]
  136527248: serine\/threonine protein phosphatase 2A 55 kDa regulatory subunit B alpha isoform-like isoform X1 [K04354]
  136527345: serine\/threonine protein phosphatase 2A 55 kDa regulatory subunit B alpha isoform-like isoform X1 [K04354]
  136454737: serine\/threonine-protein phosphatase PP2A-2 catalytic subunit-like [K04382; EC 3.1.3.16]
  136466822: serine\/threonine-protein phosphatase PP2A-1 catalytic subunit-like [K04382; EC 3.1.3.16]
  136466875: serine\/threonine-protein phosphatase PP2A-1 catalytic subunit-like [K04382; EC 3.1.3.16]
  136476027: serine\/threonine-protein phosphatase PP2A-1 catalytic subunit-like [K04382; EC 3.1.3.16]
  136482622: serine\/threonine-protein phosphatase PP2A-2 catalytic subunit-like [K04382; EC 3.1.3.16]
  136516037: serine\/threonine-protein phosphatase PP2A-2 catalytic subunit [K04382; EC 3.1.3.16]
  136516419: serine\/threonine-protein phosphatase PP2A-2 catalytic subunit [K04382; EC 3.1.3.16]
  136519911: serine\/threonine-protein phosphatase PP2A-1 catalytic subunit [K04382; EC 3.1.3.16]
  136522203: serine\/threonine-protein phosphatase PP2A-1 catalytic subunit-like [K04382; EC 3.1.3.16]
  136526040: putative serine\/threonine-protein phosphatase PP2A-4 catalytic subunit [K04382; EC 3.1.3.16]
  136528106: serine\/threonine-protein phosphatase PP2A-1 catalytic subunit-like [K04382; EC 3.1.3.16]
  136537275: putative serine\/threonine-protein phosphatase PP2A-4 catalytic subunit isoform X1 [K04382; EC 3.1.3.16]
  136537364: putative serine\/threonine-protein phosphatase PP2A-4 catalytic subunit isoform X1 [K04382; EC 3.1.3.16]
  136464231: 3-dehydrosphinganine reductase TSC10A-like [K04708; EC 1.1.1.102]
  136474632: 3-dehydrosphinganine reductase TSC10A-like [K04708; EC 1.1.1.102]
  136475139: 3-dehydrosphinganine reductase TSC10A-like [K04708; EC 1.1.1.102]
  136462928: serine\/threonine protein phosphatase 2A regulatory subunit B''beta-like [K11583]
  136512126: probable serine\/threonine-protein phosphatase 2A regulatory subunit B'' subunit TON2 [K11583]
  136512268: probable serine\/threonine-protein phosphatase 2A regulatory subunit B'' subunit TON2 [K11583]
  136516946: probable serine\/threonine-protein phosphatase 2A regulatory subunit B'' subunit TON2 [K11583]
  136517155: probable serine\/threonine-protein phosphatase 2A regulatory subunit B'' subunit TON2 [K11583]
  136520757: probable serine\/threonine protein phosphatase 2A regulatory subunit B''delta [K11583]
  136525177: probable serine\/threonine protein phosphatase 2A regulatory subunit B''delta [K11583]
  136525343: probable serine\/threonine protein phosphatase 2A regulatory subunit B''delta [K11583]
  136536196: probable serine\/threonine protein phosphatase 2A regulatory subunit B''delta [K11583]
  136449505: serine\/threonine protein phosphatase 2A 57 kDa regulatory subunit B' kappa isoform-like [K11584]
  136454984: serine\/threonine protein phosphatase 2A 57 kDa regulatory subunit B' kappa isoform-like [K11584]
  136456385: serine\/threonine protein phosphatase 2A 57 kDa regulatory subunit B' kappa isoform-like [K11584]
  136458733: serine\/threonine protein phosphatase 2A 57 kDa regulatory subunit B' kappa isoform-like [K11584]
  136461638: serine\/threonine protein phosphatase 2A 57 kDa regulatory subunit B' kappa isoform-like [K11584]
  136461644: serine\/threonine protein phosphatase 2A 57 kDa regulatory subunit B' kappa isoform-like [K11584]
  136476645: serine\/threonine protein phosphatase 2A 57 kDa regulatory subunit B' theta isoform-like [K11584]
  136490832: serine\/threonine protein phosphatase 2A 57 kDa regulatory subunit B' theta isoform-like isoform X1 [K11584]
  136496341: serine\/threonine protein phosphatase 2A 57 kDa regulatory subunit B' theta isoform-like [K11584]
  136500553: serine\/threonine protein phosphatase 2A 57 kDa regulatory subunit B' theta isoform-like [K11584]
  136500570: serine\/threonine protein phosphatase 2A 57 kDa regulatory subunit B' theta isoform-like [K11584]
  136510044: serine\/threonine protein phosphatase 2A 57 kDa regulatory subunit B' kappa isoform [K11584]
  136512153: serine\/threonine protein phosphatase 2A 57 kDa regulatory subunit B' kappa isoform-like [K11584]
  136514455: serine\/threonine protein phosphatase 2A 57 kDa regulatory subunit B' theta isoform-like [K11584]
  136514858: serine\/threonine protein phosphatase 2A 57 kDa regulatory subunit B' theta isoform-like [K11584]
  136515074: serine\/threonine protein phosphatase 2A 57 kDa regulatory subunit B' theta isoform-like [K11584]
  136518329: serine\/threonine protein phosphatase 2A 57 kDa regulatory subunit B' kappa isoform-like isoform X1 [K11584]
  136521684: serine\/threonine protein phosphatase 2A 57 kDa regulatory subunit B' alpha isoform-like [K11584]
  136541630: serine\/threonine protein phosphatase 2A 57 kDa regulatory subunit B' theta isoform-like [K11584]
  136546672: serine\/threonine protein phosphatase 2A 57 kDa regulatory subunit B' alpha isoform-like [K11584]
  136549581: serine\/threonine protein phosphatase 2A 57 kDa regulatory subunit B' theta isoform-like [K11584]
  136549582: serine\/threonine protein phosphatase 2A 57 kDa regulatory subunit B' theta isoform-like [K11584]
  136550081: serine\/threonine protein phosphatase 2A 57 kDa regulatory subunit B' alpha isoform-like [K11584]
  136483649: uncharacterized protein isoform X1 [K17108; EC 3.2.1.45]
  136483669: uncharacterized protein [K17108; EC 3.2.1.45]
  136486626: uncharacterized protein isoform X1 [K17108; EC 3.2.1.45]
  136524810: uncharacterized protein [K17108; EC 3.2.1.45]
  136525238: uncharacterized protein [K17108; EC 3.2.1.45]
  136531778: uncharacterized protein [K17108; EC 3.2.1.45]
  136532507: uncharacterized protein isoform X1 [K17108; EC 3.2.1.45]
  136534928: uncharacterized protein isoform X1 [K17108; EC 3.2.1.45]
  136536333: uncharacterized protein isoform X1 [K17108; EC 3.2.1.45]
